Lactobacillus acidifarinae DSM 19394 (Tjmoutinho/Lactobacillus): Reactions with no subsystem (part 2 of 2)
Organism: Levilactobacillus acidifarinae DSM 19394 = JCM 15949
272 reactions and 213 genes.

123. rxn06752 (rxn06752_c), EC 3.2.1.18
   H2O + GM2 ⇌ Neu5Ac + GA2  (cytosol)
   Genes: 1423715_._3_._peg_._1457

124. rxn06394 (rxn06394_c), EC 3.2.1.18
   Neu5Ac + LacCer ⇌ H2O + GM3  (cytosol)
   Genes: 1423715_._3_._peg_._1457

125. rxn03467 (rxn03467_c), EC 3.2.1.18
   H2O + GT1b ⇌ Neu5Ac + GD1b  (cytosol)
   Genes: 1423715_._3_._peg_._1457

126. rxn06760 (rxn06760_c), EC 3.2.1.18
   Neu5Ac + GM1 ⇌ H2O + GD1a  (cytosol)
   Genes: 1423715_._3_._peg_._1457

127. rxn03185 (rxn03185_c), EC 2.4.99.8
   CMP-N-acetylneuraminate + GD1a ⇌ CMP + H+ + GT1b  (cytosol)
   Genes: 1423715_._3_._peg_._321

128. rxn06759 (rxn06759_c), EC 2.4.99.8
   CMP-N-acetylneuraminate + GM1 ⇌ CMP + H+ + GD1b  (cytosol)
   Genes: 1423715_._3_._peg_._321

129. isohexadecanoyl-Diacylglycerol kinase (rxn10258_c), EC 2.7.1.107
   ATP + 1,2-Diisohexadecanoyl-sn-glycerol ⇌ ADP + 1,2-diisohexadecanoyl-sn-glycerol 3-phosphate  (cytosol)
   Genes: 1423715_._3_._peg_._671

130. isohexadecanoyl-phosphatidate cytidylyltransferase (rxn10225_c), EC 2.7.7.41
   CTP + 1,2-diisohexadecanoyl-sn-glycerol 3-phosphate ⇌ PPi + H+ + CDP-1,2-diisohexadecanoylglycerol  (cytosol)
   Genes: 1423715_._3_._peg_._724

131. fatty-acid--CoA ligase (hexadecenoate), peroxisomal (rxn09450_c)
   ATP + CoA + hexadecenoate → PPi + AMP + Hexadecenoyl-CoA  (cytosol)
   Genes: 1423715_._3_._peg_._2655

132. UDPglucosamine 4-epimerase (rxn02737_c), EC 5.1.3.16
   UDP-glucosamine ⇌ UDP-galactosamine  (cytosol)
   Genes: 1423715_._3_._peg_._1402

133. citrate oxaloacetate-lyase (forming acetate from the pro-S carboxymethyl group of citrate) (rxn00265_c), EC 4.1.3.6
   Citrate ⇌ Acetate + Oxaloacetate  (cytosol)
   Genes: 1423715_._3_._peg_._1604 or 1423715_._3_._peg_._1605 or 1423715_._3_._peg_._1603

134. ATP:erythritol 4-phosphotransferase (rxn01754_c), EC 2.7.1.27
   ATP + Phycite ⇌ ADP + D-Erythritol 4-phosphate  (cytosol)
   Genes: 1423715_._3_._peg_._2188 or 1423715_._3_._peg_._371

135. rxn04132 (rxn04132_c)
   H2O + 5-Hydroxyisourate → CO2 + H+ + (R)-Allantoin  (cytosol)

136. L-Lactate dehydrogenase (menaquinone) (rxn08793_c), EC 1.1.2.3
   L-Lactate + Menaquinone 8 → Pyruvate + Menaquinol 8  (cytosol)
   Genes: 1423715_._3_._peg_._1593 or 1423715_._3_._peg_._789 or 1423715_._3_._peg_._962

137. ATP:viomycin O-phosphotransferase (rxn02576_c), EC 2.7.1.103
   ATP + Viomycin ⇌ ADP + H+ + O-Phosphoviomycin  (cytosol)
   Genes: 1423715_._3_._peg_._671

138. anteisopentadecanoyl-Diacylglycerol kinase (rxn10257_c), EC 2.7.1.107
   ATP + 1,2-Dianteisopentadecanoyl-sn-glycerol ⇌ ADP + 1,2-dianteisopentadecanoyl-sn-glycerol 3-phosphate  (cytosol)
   Genes: 1423715_._3_._peg_._671

139. anteisopentadecanoyl-phosphatidate cytidylyltransferase (rxn10224_c), EC 2.7.7.41
   CTP + 1,2-dianteisopentadecanoyl-sn-glycerol 3-phosphate ⇌ PPi + H+ + CDP-1,2-dianteisopentadecanoylglycerol  (cytosol)
   Genes: 1423715_._3_._peg_._724

140. trehalose 6-phosphate:phosphate b-D-glucosyltransferase (rxn04020_c), EC 2.4.1.216
   Phosphate + Trehalose 6-phosphate ⇌ D-glucose-6-phosphate + beta-D-Glucose 1-phosphate  (cytosol)
   Genes: 1423715_._3_._peg_._900

141. anteisopentadecanoyl-lipoteichoic acid synthesis (n=24), linked, unsubstituted (rxn10296_c), EC 2.7.8.12
   24 CDPglycerol + Diglucosyl-1,2 dianteisopentadecanoylglycerol ⇌ 24 CMP + 24 H+ + Anteisopentadecanoyllipoteichoic acid (n=24), linked, unsubstituted  (cytosol)
   Genes: 1423715_._3_._peg_._680

142. anteisopentadecanoyl-lipoteichoic acid synthesis (n=24), linked, glucose substituted (rxn10305_c), EC 2.4.1.52
   24 UDP-glucose + Anteisopentadecanoyllipoteichoic acid (n=24), linked, unsubstituted ⇌ 24 UDP + Anteisopentadecanoyllipoteichoic acid (n=24), linked, glucose substituted  (cytosol)
   Genes: 1423715_._3_._peg_._851 or 1423715_._3_._peg_._852 or 1423715_._3_._peg_._854

143. anteisopentadecanoyl-lipoteichoic acid synthesis (n=24), unlinked, D-alanine substituted (rxn10323_c)
   24 ATP + 24 D-Alanine + Anteisopentadecanoyllipoteichoic acid (n=24), linked, unsubstituted → 24 PPi + 24 AMP + 47 H+ + Anteisopentadecanoyllipoteichoic acid (n=24), linked, D-alanine substituted  (cytosol)
   Genes: 1423715_._3_._peg_._663 or 1423715_._3_._peg_._703

144. ATP:protein-L-histidine N(pi)-phosphotransferase (rxn06197_c), EC 2.7.13.1
   ATP + Protein histidine ⇌ ADP + H+ + Protein N-pros-phosphohistidine  (cytosol)
   Genes: 1423715_._3_._peg_._1059 or 1423715_._3_._peg_._979

145. FACOAL140(ISO) (rxn05247_c), EC 6.2.1.3
   ATP + CoA + fa1 → PPi + AMP + fa1coa  (cytosol)
   Genes: 1423715_._3_._peg_._2655

146. rxn06750 (rxn06750_c), EC 2.4.99.8
   CMP-N-acetylneuraminate + GM2 ⇌ CMP + H+ + GD2  (cytosol)
   Genes: 1423715_._3_._peg_._321

147. Glycolate oxidase (rxn08655_c)
   Glycolate + Ubiquinone-8 ⇌ Glyoxalate + Ubiquinol-8  (cytosol)
   Genes: 1423715_._3_._peg_._2747

148. PPTT (rxn03892_c), EC 2.5.1.-, 2.5.1.33
   Isopentenyldiphosphate + pendp → PPi + H+ + all-trans-Hexaprenyl diphosphate  (cytosol)
   Genes: 1423715_._3_._peg_._1703

149. trans-hexaprenyltranstransferase (rxn03891_c), EC 2.5.1.-, 2.5.1.30
   Isopentenyldiphosphate + all-trans-Hexaprenyl diphosphate → PPi + H+ + all-trans-Heptaprenyl diphosphate  (cytosol)
   Genes: 1423715_._3_._peg_._1703

150. rxn12008 (rxn12008_c), EC 2.5.1.-
   Isopentenyldiphosphate + all-trans-Heptaprenyl diphosphate → PPi + H+ + Farnesylfarnesylgeraniol  (cytosol)

151. [Protein]-L-serine epimerase (rxn06870_c), EC 5.1.1.16
   Protein serine ⇌ [Protein]-D-serine  (cytosol)
   Genes: 1423715_._3_._peg_._1085 or 1423715_._3_._peg_._2605

152. ADP:D-ribose-5-phosphate adenylyltransferase (rxn00773_c), EC 2.7.7.35
   ADP + ribose-5-phosphate ⇌ Phosphate + ADPribose  (cytosol)
   Genes: 1423715_._3_._peg_._1771

153. FACOAL170(ISO) (rxn05252_c), EC 6.2.1.3
   ATP + CoA + fa11 → PPi + AMP + fa11coa  (cytosol)
   Genes: 1423715_._3_._peg_._2655

154. isopentadecanoyl-lipoteichoic acid synthesis (n=24), linked, unsubstituted (rxn10295_c), EC 2.7.8.12
   24 CDPglycerol + Diglucosyl-1,2 diisopentadecanoylglycerol ⇌ 24 CMP + 24 H+ + Isopentadecanoyllipoteichoic acid (n=24), linked, unsubstituted  (cytosol)
   Genes: 1423715_._3_._peg_._680

155. isopentadecanoyl-lipoteichoic acid synthesis (n=24), linked, glucose substituted (rxn10304_c), EC 2.4.1.52
   24 UDP-glucose + Isopentadecanoyllipoteichoic acid (n=24), linked, unsubstituted ⇌ 24 UDP + Isopentadecanoyllipoteichoic acid (n=24), linked, glucose substituted  (cytosol)
   Genes: 1423715_._3_._peg_._851 or 1423715_._3_._peg_._852 or 1423715_._3_._peg_._854

156. isopentadecanoyl-lipoteichoic acid synthesis (n=24), unlinked, D-alanine substituted (rxn10322_c)
   24 ATP + 24 D-Alanine + Isopentadecanoyllipoteichoic acid (n=24), linked, unsubstituted → 24 PPi + 24 AMP + 48 H+ + Isopentadecanoyllipoteichoic acid (n=24), linked, D-alanine substituted  (cytosol)
   Genes: 1423715_._3_._peg_._663 or 1423715_._3_._peg_._703

157. CMP-N-acetylneuraminate:alpha-N-acetylneuraminyl-2,3-beta-D-galactoside alpha-2,8-N-acetylneuraminyltransferase (rxn06728_c), EC 2.4.99.8
   CMP-N-acetylneuraminate + alpha-N-Acetylneuraminyl-2,3-beta-D-galactosyl-R ⇌ CMP + H+ + alpha-N-Acetylneuraminyl-2,8-alpha-N-acetylneuraminyl-2,3-beta-D- galactosyl-R  (cytosol)
   Genes: 1423715_._3_._peg_._321

158. Lysolecithin 2,3-acylmutase (rxn02391_c), EC 5.4.1.1
   3-Lysolecithin ⇌ 2-Lysolecithin  (cytosol)
   Genes: 1423715_._3_._peg_._1906

159. FACOAL150(ISO) (rxn05249_c), EC 6.2.1.3
   ATP + CoA + fa3 → PPi + AMP + fa3coa  (cytosol)
   Genes: 1423715_._3_._peg_._2655

160. 3-Hydroxy-2-methylpropanoate:NAD+ oxidoreductase (rxn01480_c), EC 1.1.1.31
   NAD + 3-Hydroxyisobutyrate ⇌ NADH + H+ + 3-Oxo-2-methylpropanoate  (cytosol)
   Genes: 1423715_._3_._peg_._2610

161. Dihydrolipoamide:NAD+ oxidoreductase (rxn01241_c), EC 1.8.1.4
   NAD + Dihydrolipoamide ⇌ NADH + H+ + Lipoamide  (cytosol)
   Genes: 1423715_._3_._peg_._790

162. Glycolate oxidase (rxn08656_c)
   Glycolate + Menaquinone 8 → Glyoxalate + Menaquinol 8  (cytosol)
   Genes: 1423715_._3_._peg_._2747

163. diacylglycerol kinase (n-C12:0) (rxn08294_c), EC 2.7.1.107
   ATP + 1,2-Diacyl-sn-glycerol didodecanoyl ⇌ ADP + 1,2-didodecanoyl-sn-glycerol 3-phosphate  (cytosol)
   Genes: 1423715_._3_._peg_._671

164. CDP-diacylglycerol synthetase (n-C12:0) (rxn08306_c), EC 2.7.7.41
   CTP + 1,2-didodecanoyl-sn-glycerol 3-phosphate ⇌ PPi + H+ + CDP-1,2-didodecanoylglycerol  (cytosol)
   Genes: 1423715_._3_._peg_._724

165. myristoyl-lipoteichoic acid synthesis (n=24), linked, unsubstituted (rxn10290_c), EC 2.7.8.12
   24 CDPglycerol + Diglucosyl-1,2 dimyristoylglycerol ⇌ 24 CMP + 24 H+ + Myristoyllipoteichoic acid (n=24), linked, unsubstituted  (cytosol)
   Genes: 1423715_._3_._peg_._680

166. myristoyl-lipoteichoic acid synthesis (n=24), unlinked, D-alanine substituted (rxn10317_c)
   24 ATP + 24 D-Alanine + Myristoyllipoteichoic acid (n=24), linked, unsubstituted → 24 PPi + 24 AMP + 50 H+ + Myristoyllipoteichoic acid (n=24), linked, D-alanine substituted  (cytosol)
   Genes: 1423715_._3_._peg_._663 or 1423715_._3_._peg_._703

167. myristoyl-lipoteichoic acid synthesis (n=24), linked, glucose substituted (rxn10299_c), EC 2.4.1.52
   24 UDP-glucose + Myristoyllipoteichoic acid (n=24), linked, unsubstituted ⇌ 24 UDP + Myristoyllipoteichoic acid (n=24), linked, glucose substituted  (cytosol)
   Genes: 1423715_._3_._peg_._851 or 1423715_._3_._peg_._852 or 1423715_._3_._peg_._854

168. Undecaprenyl-diphospho-N-acetylmuramoyl-(N-acetylglucosamine)- (rxn03409_c), EC 6.3.1.2
   ATP + NH3 + Undecaprenyl-diphospho-N-acetylmuramoyl--N-acetylglucosamine-L-ala-D-glu-meso-2-6-diaminopimeloyl-D-ala-D-ala → ADP + Phosphate + H+ + Undecaprenyl-diphospho-N-acetylmuramoyl-(N-acetylglucosamine)-L-alanyl-D-glutaminyl-meso-2,6-diaminopimeloyl-D-alanyl-D-alanine  (cytosol)
   Genes: 1423715_._3_._peg_._306

169. CDP-glycerol:poly(glycerophosphate) glycerophosphotransferase (rxn10192_c), EC 2.7.8.12
   45 CDPglycerol + N-Acetyl-beta-D-mannosaminyl-1,4-N-acetyl-D- glucosaminyldiphosphoundecaprenol ⇌ 45 CMP + 45 H+ + Prenol-45n teichoic acid  (cytosol)
   Genes: 1423715_._3_._peg_._680 and 1423715_._3_._peg_._682

170. Poly(glycerol-phosphate) alpha-glucosyltransferase (rxn10193_c), EC 2.4.1.52
   45 UDP-glucose + Prenol-45n teichoic acid ⇌ 45 UDP + Prenol-45n teichoic acid-glucose substituted  (cytosol)
   Genes: 1423715_._3_._peg_._851 or 1423715_._3_._peg_._852 or 1423715_._3_._peg_._854

171. D-alanine-poly(phosphoribitol) ligase (rxn10191_c), EC 6.1.1.13
   45 ATP + 45 D-Alanine + Prenol-45n teichoic acid → 45 PPi + 45 AMP + 90 H+ + Prenol-45n teichoic acid-alanine substituted  (cytosol)
   Genes: (1423715_._3_._peg_._663 or 1423715_._3_._peg_._703) and 1423715_._3_._peg_._705 and 1423715_._3_._peg_._706

172. adenylate kinase (Inorganic triphosphate) (rxn10052_c)
   AMP + Triphosphate ⇌ ADP + PPi  (cytosol)
   Genes: 1423715_._3_._peg_._1195

173. rxn04133 (rxn04133_c)
   H2O + 5-Hydroxyisourate → CO2 + H+ + Allantoin  (cytosol)

174. Allantoin amidohydrolase (rxn01748_c), EC 3.5.2.5
   H2O + Allantoin ⇌ Allantoate  (cytosol)
   Genes: 1423715_._3_._peg_._1537

175. palmitoyl-lipoteichoic acid synthesis (n=24), linked, unsubstituted (rxn10289_c), EC 2.7.8.12
   24 CDPglycerol + Diglucosyl-1,2 dipalmitoylglycerol ⇌ 24 CMP + 24 H+ + Palmitoyllipoteichoic acid (n=24), linked, unsubstituted  (cytosol)
   Genes: 1423715_._3_._peg_._680

176. palmitoyl-lipoteichoic acid synthesis (n=24), linked, glucose substituted (rxn10298_c), EC 2.4.1.52
   24 UDP-glucose + Palmitoyllipoteichoic acid (n=24), linked, unsubstituted ⇌ 24 UDP + Palmitoyllipoteichoic acid (n=24), linked, glucose substituted  (cytosol)
   Genes: 1423715_._3_._peg_._851 or 1423715_._3_._peg_._852 or 1423715_._3_._peg_._854

177. palmitoyl-lipoteichoic acid synthesis (n=24), unlinked, D-alanine substituted (rxn10316_c)
   24 ATP + 24 D-Alanine + Palmitoyllipoteichoic acid (n=24), linked, unsubstituted → 24 PPi + 24 AMP + 48 H+ + Palmitoyllipoteichoic acid (n=24), linked, D-alanine substituted  (cytosol)
   Genes: 1423715_._3_._peg_._663 or 1423715_._3_._peg_._703

178. hydrogen peroxide reductase (thioredoxin) (rxn09296_c), EC 1.11.1.-
   H2O2 + trdrd → 2 H2O + trdox  (cytosol)
   Genes: Thioredoxin or Thioredoxin or Thioredoxin

179. isotetradecanoyl-Diacylglycerol kinase (rxn10255_c), EC 2.7.1.107
   ATP + 1,2-Diisotetradecanoyl-sn-glycerol ⇌ ADP + 1,2-diisotetradecanoyl-sn-glycerol 3-phosphate  (cytosol)
   Genes: 1423715_._3_._peg_._671

180. isotetradecanoyl-phosphatidate cytidylyltransferase (rxn10222_c), EC 2.7.7.41
   CTP + 1,2-diisotetradecanoyl-sn-glycerol 3-phosphate ⇌ PPi + H+ + CDP-1,2-diisotetradecanoylglycerol  (cytosol)
   Genes: 1423715_._3_._peg_._724

181. Glycolate oxidase (rxn08657_c)
   Glycolate + 2-Demethylmenaquinone 8 → Glyoxalate + 2-Demethylmenaquinol 8  (cytosol)
   Genes: 1423715_._3_._peg_._2747

182. fatty-acid--CoA ligase (octadecenoate) (rxn09448_c)
   ATP + CoA + octadecenoate → PPi + AMP + Octadecenoyl-CoA  (cytosol)
   Genes: 1423715_._3_._peg_._2655

183. diacylglycerol kinase (n-C14:0) (rxn08295_c), EC 2.7.1.107
   ATP + 1,2-Diacyl-sn-glycerol ditetradecanoyl ⇌ ADP + 1,2-ditetradecanoyl-sn-glycerol 3-phosphate  (cytosol)
   Genes: 1423715_._3_._peg_._671

184. CDP-diacylglycerol synthetase (n-C14:0) (rxn08307_c), EC 2.7.7.41
   CTP + 1,2-ditetradecanoyl-sn-glycerol 3-phosphate ⇌ PPi + H+ + CDP-1,2-ditetradecanoylglycerol  (cytosol)
   Genes: 1423715_._3_._peg_._724

185. 2-dehydropantoate formaldehyde-lyase (3-methyl-2-oxobutanoate-forming) (rxn00905_c), EC 2.1.2.11, 4.1.2.12
   2-Dehydropantoate ⇌ Formaldehyde + 3-Methyl-2-oxobutanoate  (cytosol)
   Genes: 1423715_._3_._peg_._363

186. formaldehyde:NAD+ oxidoreductase (mycothiol-formylating) (rxn03618_c), EC 1.2.1.-, 1.2.1.66
   NAD + Formaldehyde + Mycothiol ⇌ NADH + H+ + S-Formylmycothiol  (cytosol)
   Genes: 1423715_._3_._peg_._954

187. diacylglycerol kinase (n-C16:1) (rxn08298_c), EC 2.7.1.107
   ATP + 1,2-Diacyl-sn-glycerol dihexadec-9-enoyl ⇌ ADP + 1,2-dihexadec-9-enoyl-sn-glycerol 3-phosphate  (cytosol)
   Genes: 1423715_._3_._peg_._671

188. CDP-diacylglycerol synthetase (n-C16:1) (rxn08310_c), EC 2.7.7.41
   CTP + 1,2-dihexadec-9-enoyl-sn-glycerol 3-phosphate ⇌ PPi + H+ + CDP-1,2-dihexadec-9-enoylglycerol  (cytosol)
   Genes: 1423715_._3_._peg_._724

189. stearoyl-UDP-glucosyltransferase (monoglucosyl) (rxn10282_c)
   UDP-glucose + 1,2-Diacyl-sn-glycerol dioctadecanoyl → UDP + Monoglucosyl-1,2 distearoylglycerol  (cytosol)

190. stearoyl-UDP-glucosyltransferase (diglucosyl) (rxn10273_c)
   UDP-glucose + Monoglucosyl-1,2 distearoylglycerol → UDP + Diglucosyl-1,2 distearoylglycerol  (cytosol)

191. stearoyl-lipoteichoic acid synthesis (n=24), linked, unsubstituted (rxn10291_c), EC 2.7.8.12
   24 CDPglycerol + Diglucosyl-1,2 distearoylglycerol ⇌ 24 CMP + 24 H+ + Stearoyllipoteichoic acid (n=24), linked, unsubstituted  (cytosol)
   Genes: 1423715_._3_._peg_._680

192. stearoyl-lipoteichoic acid synthesis (n=24), linked, glucose substituted (rxn10300_c), EC 2.4.1.52
   24 UDP-glucose + Stearoyllipoteichoic acid (n=24), linked, unsubstituted ⇌ 24 UDP + Stearoyllipoteichoic acid (n=24), linked, glucose substituted  (cytosol)
   Genes: 1423715_._3_._peg_._851 or 1423715_._3_._peg_._852 or 1423715_._3_._peg_._854

193. stearoyl-lipoteichoic acid synthesis (n=24), unlinked, D-alanine substituted (rxn10318_c)
   24 ATP + 24 D-Alanine + Stearoyllipoteichoic acid (n=24), linked, unsubstituted → 24 PPi + 24 AMP + 48 H+ + Stearoyllipoteichoic acid (n=24), linked, D-alanine substituted  (cytosol)
   Genes: 1423715_._3_._peg_._663 or 1423715_._3_._peg_._703

194. stearoyl-lipoteichoic acid synthesis (n=24), linked, N-acetylglucosamine substituted (rxn10309_c), EC 2.7.8.-
   24 UDP-N-acetylglucosamine + Stearoyllipoteichoic acid (n=24), linked, unsubstituted → 24 UDP + Stearoyllipoteichoic acid (n=24), linked, N-acetyl-D-glucosamine  (cytosol)

195. TECA4S (rxn10197_c)
   H2O + 30 UDP-glucose + 30 UDP-N-acetyl-D-galactosamine → 30 UDP + 30 H+ + 30 UMP + tcam  (cytosol)

196. Lysophospholipase L1 (2-acylglycerophosphoglycerol, n-C18:0) (periplasm) (rxn08815_c), EC 3.1.1.5
   H+ + ocdca + Glycerophosphoglycerol → H2O + 1-Acyl-sn-glycero-3-phosphoglycerol octadecanoyl  (cytosol)

197. Phospholipase A2 (phosphatidylglycerol, n-C18:0) (periplasm) (rxn09163_c), EC 3.1.1.4
   H+ + ocdca + 1-Acyl-sn-glycero-3-phosphoglycerol octadecanoyl → H2O + Phosphatidylglycerol dioctadecanoyl  (cytosol)

198. stearoyl-cardiolipin synthase (rxn10336_c)
   2 Phosphatidylglycerol dioctadecanoyl → Glycerol + Stearoylcardiolipin (B. subtilis)  (cytosol)

199. 2-octaprenylphenol hydroxylase (rxn12225_c)
   O2 + 2 2-Octaprenylphenol → 2 2-Octaprenyl-6-hydroxyphenol  (cytosol)

200. 2-octaprenyl-6-methoxyphenol hydroxylase (rxn12224_c)
   O2 + 2-Octaprenyl-6-methoxyphenol → H2O + 2-Octaprenyl-6-methoxy-1,4-benzoquinone  (cytosol)

201. Adenosine 3',5'-bisphosphate 3'-phosphohydrolase (rxn00137_c), EC 3.1.3.7
   H2O + Adenosine 3-5-bisphosphate → Phosphate + AMP  (cytosol)

202. anteisoheptadecanoyl-UDP-glucosyltransferase (monoglucosyl) (rxn10284_c)
   UDP-glucose + 1,2-Dianteisoheptadecanoyl-sn-glycerol → UDP + Monoglucosyl-1,2 dianteisoheptadecanoylglycerol  (cytosol)

203. anteisoheptadecanoyl-UDP-glucosyltransferase (diglucosyl) (rxn10275_c)
   UDP-glucose + Monoglucosyl-1,2 dianteisoheptadecanoylglycerol → UDP + Diglucosyl-1,2 dianteisoheptadecanoylglycerol  (cytosol)

204. anteisoheptadecanoyl-lipoteichoic acid synthesis (n=24), linked, unsubstituted (rxn10293_c), EC 2.7.8.12
   24 CDPglycerol + Diglucosyl-1,2 dianteisoheptadecanoylglycerol ⇌ 24 CMP + 24 H+ + Anteisoheptadecanoyllipoteichoic acid (n=24), linked, unsubstituted  (cytosol)
   Genes: 1423715_._3_._peg_._680

205. anteisoheptadecanoyl-lipoteichoic acid synthesis (n=24), linked, glucose substituted (rxn10302_c), EC 2.4.1.52
   24 UDP-glucose + Anteisoheptadecanoyllipoteichoic acid (n=24), linked, unsubstituted ⇌ 24 UDP + Anteisoheptadecanoyllipoteichoic acid (n=24), linked, glucose substituted  (cytosol)
   Genes: 1423715_._3_._peg_._851 or 1423715_._3_._peg_._852 or 1423715_._3_._peg_._854

206. anteisoheptadecanoyl-lipoteichoic acid synthesis (n=24), unlinked, D-alanine substituted (rxn10320_c)
   24 ATP + 24 D-Alanine + Anteisoheptadecanoyllipoteichoic acid (n=24), linked, unsubstituted → 24 PPi + 24 AMP + 48 H+ + Anteisoheptadecanoyllipoteichoic acid (n=24), linked, D-alanine substituted  (cytosol)
   Genes: 1423715_._3_._peg_._663 or 1423715_._3_._peg_._703

207. anteisoheptadecanoyl-lipoteichoic acid synthesis (n=24), linked, N-acetylglucosamine substituted (rxn10311_c), EC 2.7.8.-
   24 UDP-N-acetylglucosamine + Anteisoheptadecanoyllipoteichoic acid (n=24), linked, unsubstituted → 24 UDP + Anteisoheptadecanoyllipoteichoic acid (n=24), linked, N-acetyl-D-glucosamine  (cytosol)

208. isoheptadecanoyl-UDP-glucosyltransferase (monoglucosyl) (rxn10283_c)
   UDP-glucose + 1,2-Diisoheptadecanoyl-sn-glycerol → UDP + Monoglucosyl-1,2 diisoheptadecanoylglycerol  (cytosol)

209. isoheptadecanoyl-UDP-glucosyltransferase (diglucosyl) (rxn10274_c)
   UDP-glucose + Monoglucosyl-1,2 diisoheptadecanoylglycerol → UDP + Diglucosyl-1,2 diisoheptadecanoylglycerol  (cytosol)

210. isoheptadecanoyl-lipoteichoic acid synthesis (n=24), linked, unsubstituted (rxn10292_c), EC 2.7.8.12
   24 CDPglycerol + Diglucosyl-1,2 diisoheptadecanoylglycerol ⇌ 24 CMP + 24 H+ + Isoheptadecanoyllipoteichoic acid (n=24), linked, unsubstituted  (cytosol)
   Genes: 1423715_._3_._peg_._680

211. isoheptadecanoyl-lipoteichoic acid synthesis (n=24), linked, glucose substituted (rxn10301_c), EC 2.4.1.52
   24 UDP-glucose + Isoheptadecanoyllipoteichoic acid (n=24), linked, unsubstituted ⇌ 24 UDP + Isoheptadecanoyllipoteichoic acid (n=24), linked, glucose substituted  (cytosol)
   Genes: 1423715_._3_._peg_._851 or 1423715_._3_._peg_._852 or 1423715_._3_._peg_._854

212. isoheptadecanoyl-lipoteichoic acid synthesis (n=24), unlinked, D-alanine substituted (rxn10319_c)
   24 ATP + 24 D-Alanine + Isoheptadecanoyllipoteichoic acid (n=24), linked, unsubstituted → 24 PPi + 24 AMP + 48 H+ + Isoheptadecanoyllipoteichoic acid (n=24), linked, D-alanine substituted  (cytosol)
   Genes: 1423715_._3_._peg_._663 or 1423715_._3_._peg_._703

213. isoheptadecanoyl-lipoteichoic acid synthesis (n=24), linked, N-acetylglucosamine substituted (rxn10310_c), EC 2.7.8.-
   24 UDP-N-acetylglucosamine + Isoheptadecanoyllipoteichoic acid (n=24), linked, unsubstituted → 24 UDP + Isoheptadecanoyllipoteichoic acid (n=24), linked, N-acetyl-D-glucosamine  (cytosol)

214. Lysophospholipase L2 (2-acylglycerophosphoethanolamine, n-C18:0) (rxn08843_c), EC 3.1.1.5
   H+ + Glycerophosphoethanolamine + ocdca → H2O + 2-Acyl-sn-glycero-3-phosphoethanolamine (n-C18:0)  (cytosol)

215. Phospholipase A1 (phosphatidylethanolamine, n-C18:0) (periplasm) (rxn09135_c), EC 3.1.1.32
   H+ + ocdca + 2-Acyl-sn-glycero-3-phosphoethanolamine (n-C18:0) → H2O + phosphatidylethanolamine dioctadecanoyl  (cytosol)

216. Methyltransferase (rxn11944_c), EC 2.1.1.-
   S-Adenosyl-L-methionine + Tetrahydropteroyltri-L-glutamate → S-Adenosyl-homocysteine + H+ + 5-Methyltetrahydropteroyltri-L-glutamate  (cytosol)
   Genes: 1423715_._3_._peg_._2010

217. S-Adenosyl-L-methionine:unsaturated-phospholipid methyltransferase (methenylating) (rxn06372_c), EC 2.1.1.16
   S-Adenosyl-L-methionine + Phospholipid olefinic fatty acid ⇌ S-Adenosyl-homocysteine + H+ + Phospholipid methylene fatty acid  (cytosol)
   Genes: 1423715_._3_._peg_._1417

218. S-adenosylmethione:2-demthylmenaquinone methyltransferase (menaquinone 7) (rxn13661_c)
   S-Adenosyl-homocysteine + H+ + Menaquinone 7 → S-Adenosyl-L-methionine + 2dmmq7  (cytosol)

219. 1,4-dihydroxy-2-naphthoate octaprenyltransferase (rxn05267_c)
   NADH + CO2 + PPi + H+ + 2dmmq7 → NAD + 1-4-Dihydroxy-2-naphthoate + all-trans-Heptaprenyl diphosphate  (cytosol)

220. 15-methyl-trans-hexa-dec-2-enoyl-ACP:NADP+ oxidoreductase (A-specific) (rxn05407_c), EC 1.3.1.0
   NADPH + H+ + 15-methyl-trans-hexa-dec-2-enoyl-ACP → NADP + 15-methyl-hexa-decanoyl-ACP  (cytosol)

221. 15-methyl-hexa-decanoyl-ACP:[acyl-carrier-protein] transferase (rxn05454_c), EC 2.3.1.0
   CoA + 2 H+ + 15-methyl-hexa-decanoyl-ACP → fa11coa + ACP  (cytosol)

222. 3-methylbutanoyl-CoA:[acyl-carrier-protein] transferase (rxn05383_c), EC 2.3.1.0
   Isovaleryl-CoA + ACP → CoA + H+ + isovaleryl-ACP  (cytosol)

223. 3-methylbutanoyl-ACP:malonyl-[acyl-carrier-protein] C-acyltransferase (decarboxylating) (rxn05384_c), EC 2.3.1.0
   Malonyl-acyl-carrierprotein- + isovaleryl-ACP → CO2 + ACP + 5-methyl-3-oxo-hexanoyl-ACP  (cytosol)

224. 2-methylbutanoyl-CoA:[acyl-carrier-protein] transferase (rxn05358_c), EC 2.3.1.0
   2-Methylbutyryl-CoA + ACP → CoA + H+ + 2-methylbutyryl-ACP  (cytosol)

225. 4-methyl-3-oxo-hexanoyl-ACP:malonyl-[acyl-carrier-protein] C-acyltransferase (decarboxylating) (rxn05359_c), EC 2.3.1.0
   Malonyl-acyl-carrierprotein- + 2-methylbutyryl-ACP → CO2 + ACP + 4-methyl-3-oxo-hexanoyl-ACP  (cytosol)

226. Fatty acid biosynthesis (n-C18:0) (rxn10954_c)
   8 H2O + 16 NADP + 7 CO2 + 7 ACP + Octadecanoyl-ACP → 16 NADPH + 15 H+ + Acetoacetyl-ACP + 7 Malonyl-acyl-carrierprotein-  (cytosol)

227. 12-methyl-tetra-decanoyl-ACP:malonyl-[acyl-carrier-protein] C-acyltransferase (decarboxylating) (rxn05379_c), EC 2.3.1.0
   Malonyl-acyl-carrierprotein- + 12-methyl-tetra-decanoyl-ACP → CO2 + ACP + 14-methyl-3-oxo-hexa-decanoyl-ACP  (cytosol)

228. 14-methyl-3-oxo-hexa-decanoyl-ACP:NADP+ oxidoreductase (rxn05380_c), EC 1.1.1.0
   NADPH + H+ + 14-methyl-3-oxo-hexa-decanoyl-ACP → NADP + 14-methyl-3-hydroxy-hexa-decanoyl-ACP  (cytosol)

229. 14-methyl-3-hydroxy-hexa-decanoyl-ACP hydro-lyase (rxn05381_c), EC 4.2.1.0
   14-methyl-3-hydroxy-hexa-decanoyl-ACP → H2O + 14-methyl-trans-hexa-dec-2-enoyl-ACP  (cytosol)

230. 14-methyl-trans-hexa-dec-2-enoyl-ACP:NADP+ oxidoreductase (A-specific) (rxn05382_c), EC 1.3.1.0
   NADPH + H+ + 14-methyl-trans-hexa-dec-2-enoyl-ACP → NADP + 14-methyl-hexa-decanoyl-ACP  (cytosol)

231. 14-methyl-hexa-decanoyl-ACP:[acyl-carrier-protein] transferase (rxn05452_c), EC 2.3.1.0
   CoA + 2 H+ + 14-methyl-hexa-decanoyl-ACP → fa12coa + ACP  (cytosol)

232. 10-methyl-dodecanoyl-ACP:malonyl-[acyl-carrier-protein] C-acyltransferase (decarboxylating) (rxn05375_c), EC 2.3.1.0
   Malonyl-acyl-carrierprotein- + 10-methyl-dodecanoyl-ACP → CO2 + ACP + 12-methyl-3-oxo-tetra-decanoyl-ACP  (cytosol)

233. 12-methyl-3-oxo-tetra-decanoyl-ACP:NADP+ oxidoreductase (rxn05376_c), EC 1.1.1.0
   NADPH + H+ + 12-methyl-3-oxo-tetra-decanoyl-ACP → NADP + 12-methyl-3-hydroxy-tetra-decanoyl-ACP  (cytosol)

234. 12-methyl-3-hydroxy-tetra-decanoyl-ACP hydro-lyase (rxn05377_c), EC 4.2.1.0
   12-methyl-3-hydroxy-tetra-decanoyl-ACP → H2O + 12-methyl-trans-tetra-dec-2-enoyl-ACP  (cytosol)

235. 12-methyl-trans-tetra-dec-2-enoyl-ACP:NAD+ oxidoreductase (A-specific) (rxn05437_c), EC 1.3.1.0
   NADH + H+ + 12-methyl-trans-tetra-dec-2-enoyl-ACP → NAD + 12-methyl-tetra-decanoyl-ACP  (cytosol)

236. 9-methyl-decanoyl-ACP:malonyl-[acyl-carrier-protein] C-acyltransferase (decarboxylating) (rxn05396_c), EC 2.3.1.0
   Malonyl-acyl-carrierprotein- + 9-methyl-decanoyl-ACP → CO2 + ACP + 11-methyl-3-oxo-dodecanoyl-ACP  (cytosol)

237. 11-methyl-3-oxo-dodecanoyl-ACP:NADP+ oxidoreductase (rxn05397_c), EC 1.1.1.0
   NADPH + H+ + 11-methyl-3-oxo-dodecanoyl-ACP → NADP + 11-methyl-3-hydroxy-dodecanoyl-ACP  (cytosol)

238. 11-methyl-3-hydroxy-dodecanoyl-ACP hydro-lyase (rxn05398_c), EC 4.2.1.0
   11-methyl-3-hydroxy-dodecanoyl-ACP → H2O + 11-methyl-trans-dodec-2-enoyl-ACP  (cytosol)

239. 11-methyl-trans-dodec-2-enoyl-ACP:NAD+ oxidoreductase (A-specific) (rxn05442_c), EC 1.3.1.0
   NADH + H+ + 11-methyl-trans-dodec-2-enoyl-ACP → NAD + 11-methyl-dodecanoyl-ACP  (cytosol)

240. 11-methyl-dodecanoyl-ACP:malonyl-[acyl-carrier-protein] C-acyltransferase (decarboxylating) (rxn05400_c), EC 2.3.1.0
   Malonyl-acyl-carrierprotein- + 11-methyl-dodecanoyl-ACP → CO2 + ACP + 13-methyl-3-oxo-tetra-decanoyl-ACP  (cytosol)

241. 13-methyl-3-oxo-tetra-decanoyl-ACP:NADP+ oxidoreductase (rxn05401_c), EC 1.1.1.0
   NADPH + H+ + 13-methyl-3-oxo-tetra-decanoyl-ACP → NADP + 13-methyl-3-hydroxy-tetra-decanoyl-ACP  (cytosol)

242. 13-methyl-3-hydroxy-tetra-decanoyl-ACP hydro-lyase (rxn05402_c), EC 4.2.1.0
   13-methyl-3-hydroxy-tetra-decanoyl-ACP → H2O + 13-methyl-trans-tetra-dec-2-enoyl-ACP  (cytosol)

243. 13-methyl-trans-tetra-dec-2-enoyl-ACP:NAD+ oxidoreductase (A-specific) (rxn05443_c), EC 1.3.1.0
   NADH + H+ + 13-methyl-trans-tetra-dec-2-enoyl-ACP → NAD + 13-methyl-tetra-decanoyl-ACP  (cytosol)

244. 13-methyl-tetra-decanoyl-ACP:malonyl-[acyl-carrier-protein] C-acyltransferase (decarboxylating) (rxn05404_c), EC 2.3.1.0
   Malonyl-acyl-carrierprotein- + 13-methyl-tetra-decanoyl-ACP → CO2 + ACP + 15-methyl-3-oxo-hexa-decanoyl-ACP  (cytosol)

245. 15-methyl-3-oxo-hexa-decanoyl-ACP:NADP+ oxidoreductase (rxn05405_c), EC 1.1.1.0
   NADPH + H+ + 15-methyl-3-oxo-hexa-decanoyl-ACP → NADP + 15-methyl-3-hydroxy-hexa-decanoyl-ACP  (cytosol)

246. 15-methyl-3-hydroxy-hexa-decanoyl-ACP hydro-lyase (rxn05406_c), EC 4.2.1.0
   15-methyl-3-hydroxy-hexa-decanoyl-ACP → H2O + 15-methyl-trans-hexa-dec-2-enoyl-ACP  (cytosol)

247. 6-methyl-octanoyl-ACP:malonyl-[acyl-carrier-protein] C-acyltransferase (decarboxylating) (rxn05367_c), EC 2.3.1.0
   Malonyl-acyl-carrierprotein- + 6-methyl-octanoyl-ACP → CO2 + ACP + 8-methyl-3-oxo-decanoyl-ACP  (cytosol)

248. 8-methyl-3-oxo-decanoyl-ACP:NADP+ oxidoreductase (rxn05368_c), EC 1.1.1.0
   NADPH + H+ + 8-methyl-3-oxo-decanoyl-ACP → NADP + 8-methyl-3-hydroxy-decanoyl-ACP  (cytosol)

249. 8-methyl-3-hydroxy-decanoyl-ACP hydro-lyase (rxn05369_c), EC 4.2.1.0
   8-methyl-3-hydroxy-decanoyl-ACP → H2O + 8-methyl-trans-dec-2-enoyl-ACP  (cytosol)

250. 8-methyl-trans-dec-2-enoyl-ACP:NAD+ oxidoreductase (A-specific) (rxn05435_c), EC 1.3.1.0
   NADH + H+ + 8-methyl-trans-dec-2-enoyl-ACP → NAD + 8-methyl-decanoyl-ACP  (cytosol)

251. 8-methyl-decanoyl-ACP:malonyl-[acyl-carrier-protein] C-acyltransferase (decarboxylating) (rxn05371_c), EC 2.3.1.0
   Malonyl-acyl-carrierprotein- + 8-methyl-decanoyl-ACP → CO2 + ACP + 10-methyl-3-oxo-dodecanoyl-ACP  (cytosol)

252. 10-methyl-3-oxo-dodecanoyl-ACP:NADP+ oxidoreductase (rxn05372_c), EC 1.1.1.0
   NADPH + H+ + 10-methyl-3-oxo-dodecanoyl-ACP → NADP + 10-methyl-3-hydroxy-dodecanoyl-ACP  (cytosol)

253. 10-methyl-3-hydroxy-dodecanoyl-ACP hydro-lyase (rxn05373_c), EC 4.2.1.0
   10-methyl-3-hydroxy-dodecanoyl-ACP → H2O + 10-methyl-trans-dodec-2-enoyl-ACP  (cytosol)

254. 10-methyl-trans-dodec-2-enoyl-ACP:NAD+ oxidoreductase (A-specific) (rxn05436_c), EC 1.3.1.0
   NADH + H+ + 10-methyl-trans-dodec-2-enoyl-ACP → NAD + 10-methyl-dodecanoyl-ACP  (cytosol)

255. 5-methyl-hexanoyl-ACP:malonyl-[acyl-carrier-protein] C-acyltransferase (decarboxylating) (rxn05388_c), EC 2.3.1.0
   Malonyl-acyl-carrierprotein- + 5-methyl-hexanoyl-ACP → CO2 + ACP + 7-methyl-3-oxo-octanoyl-ACP  (cytosol)

256. 7-methyl-3-oxo-octanoyl-ACP:NADP+ oxidoreductase (rxn05389_c), EC 1.1.1.0
   NADPH + H+ + 7-methyl-3-oxo-octanoyl-ACP → NADP + 7-methyl-3-hydroxy-octanoyl-ACP  (cytosol)

257. 7-methyl-3-hydroxy-octanoyl-ACP hydro-lyase (rxn05390_c), EC 4.2.1.0
   7-methyl-3-hydroxy-octanoyl-ACP → H2O + 7-methyl-trans-oct-2-enoyl-ACP  (cytosol)

258. 7-methyl-trans-oct-2-enoyl-ACP:NAD+ oxidoreductase (A-specific) (rxn05440_c), EC 1.3.1.0
   NADH + H+ + 7-methyl-trans-oct-2-enoyl-ACP → NAD + 7-methyl-octanoyl-ACP  (cytosol)

259. 7-methyl-octanoyl-ACP:malonyl-[acyl-carrier-protein] C-acyltransferase (decarboxylating) (rxn05392_c), EC 2.3.1.0
   Malonyl-acyl-carrierprotein- + 7-methyl-octanoyl-ACP → CO2 + ACP + 9-methyl-3-oxo-decanoyl-ACP  (cytosol)

260. 9-methyl-3-oxo-decanoyl-ACP:NADP+ oxidoreductase (rxn05393_c), EC 1.1.1.0
   NADPH + H+ + 9-methyl-3-oxo-decanoyl-ACP → NADP + 9-methyl-3-hydroxy-decanoyl-ACP  (cytosol)

261. 9-methyl-3-hydroxy-decanoyl-ACP hydro-lyase (rxn05394_c), EC 4.2.1.0
   9-methyl-3-hydroxy-decanoyl-ACP → H2O + 9-methyl-trans-dec-2-enoyl-ACP  (cytosol)

262. 9-methyl-trans-dec-2-enoyl-ACP:NAD+ oxidoreductase (A-specific) (rxn05441_c), EC 1.3.1.0
   NADH + H+ + 9-methyl-trans-dec-2-enoyl-ACP → NAD + 9-methyl-decanoyl-ACP  (cytosol)

263. 4-methyl-hexanoyl-ACP:malonyl-[acyl-carrier-protein] C-acyltransferase (decarboxylating) (rxn05363_c), EC 2.3.1.0
   Malonyl-acyl-carrierprotein- + 4-methyl-hexanoyl-ACP → CO2 + ACP + 6-methyl-3-oxo-octanoyl-ACP  (cytosol)

264. 6-methyl-3-oxo-octanoyl-ACP:NADP+ oxidoreductase (rxn05364_c), EC 1.1.1.0
   NADPH + H+ + 6-methyl-3-oxo-octanoyl-ACP → NADP + 6-methyl-3-hydroxy-octanoyl-ACP  (cytosol)

265. 6-methyl-3-hydroxy-octanoyl-ACP hydro-lyase (rxn05365_c), EC 4.2.1.0
   6-methyl-3-hydroxy-octanoyl-ACP → H2O + 6-methyl-trans-oct-2-enoyl-ACP  (cytosol)

266. 6-methyl-trans-oct-2-enoyl-ACP:NAD+ oxidoreductase (A-specific) (rxn05434_c), EC 1.3.1.0
   NADH + H+ + 6-methyl-trans-oct-2-enoyl-ACP → NAD + 6-methyl-octanoyl-ACP  (cytosol)

267. 4-methyl-3-oxo-hexanoyl-ACP:NADP+ oxidoreductase (rxn05360_c), EC 1.1.1.0
   NADPH + H+ + 4-methyl-3-oxo-hexanoyl-ACP → NADP + 4-methyl-3-hydroxy-hexanoyl-ACP  (cytosol)

268. 4-methyl-3-hydroxy-hexanoyl-ACP hydro-lyase (rxn05361_c), EC 4.2.1.0
   4-methyl-3-hydroxy-hexanoyl-ACP → H2O + 4-methyl-trans-hex-2-enoyl-ACP  (cytosol)

269. 4-methyl-trans-hex-2-enoyl-ACP:NADP+ oxidoreductase (A-specific) (rxn05362_c), EC 1.3.1.0
   NADPH + H+ + 4-methyl-trans-hex-2-enoyl-ACP → NADP + 4-methyl-hexanoyl-ACP  (cytosol)

270. 5-methyl-3-oxo-hexanoyl-ACP:NADP+ oxidoreductase (rxn05385_c), EC 1.1.1.0
   NADPH + H+ + 5-methyl-3-oxo-hexanoyl-ACP → NADP + 5-methyl-3-hydroxy-hexanoyl-ACP  (cytosol)

271. 5-methyl-3-hydroxy-hexanoyl-ACP hydro-lyase (rxn05386_c), EC 4.2.1.0
   5-methyl-3-hydroxy-hexanoyl-ACP → H2O + 5-methyl-trans-hex-2-enoyl-ACP  (cytosol)

272. 5-methyl-trans-hex-2-enoyl-ACP:NAD+ oxidoreductase (A-specific) (rxn05439_c), EC 1.3.1.0
   NADH + H+ + 5-methyl-trans-hex-2-enoyl-ACP → NAD + 5-methyl-hexanoyl-ACP  (cytosol)